Malonyl-CoA biosynthesis in Romboutsia hominis

Class: Lipid metabolism. Proteins placed by automatic annotation (unreviewed entries).

Sub-pathway: malonyl-CoA from acetyl-CoA
Step 1 of 1: biotin carboxylase (EC 6.3.4.14). Genes: FRIFI_1326 (A0A2P2BR88)
  N(6)-biotinyl-L-lysyl-[protein] + hydrogencarbonate + ATP = N(6)-carboxybiotinyl-L-lysyl-[protein] + ADP + phosphate + H(+) [RHEA:13501]
Step 1 of 1: acetyl-CoA carboxytransferase (EC 2.1.3.15). Genes: accD (FRIFI_1325, A0A2P2BR62), accA (FRIFI_1324, A0A2P2BR78)
  N(6)-carboxybiotinyl-L-lysyl-[protein] + acetyl-CoA = N(6)-biotinyl-L-lysyl-[protein] + malonyl-CoA [RHEA:54728]
